7-cyano-7-deazaguanine biosynthesis in Halopenitus malekzadehii

Class: Purine metabolism. Proteins placed by automatic annotation (unreviewed entries).

Member: 7-carboxy-7-deazaguanine synthase (EC 4.3.99.3). Genes: queE (SAMN05192561_10785, A0A1H6JBU5)
  6-carboxy-5,6,7,8-tetrahydropterin + H(+) = 7-carboxy-7-carbaguanine + NH4(+) [RHEA:27974]
Member: 7-cyano-7-deazaguanine synthase (EC 6.3.4.20). Genes: queC (SAMN05192561_10786, A0A1H6JA07)
  7-carboxy-7-carbaguanine + NH4(+) + 2 ATP = 7-cyano-7-carbaguanine + 2 AMP + 2 diphosphate + 2 H(+) [RHEA:27982]
